Organism: Marihabitans asiaticum. Proteins placed by automatic annotation (unreviewed entries).

Member: D-alanine--D-alanine ligase (EC 6.3.2.4). Genes: ddl (FB557_1702, A0A560W9J0)
  2 D-alanine + ATP = D-alanyl-D-alanine + ADP + phosphate + H(+) [RHEA:11224]
Member: UDP-N-acetylmuramate dehydrogenase (EC 1.3.1.98). Genes: murB (FB557_0750, A0A560WIG5)
  UDP-N-acetyl-alpha-D-muramate + NADP(+) = UDP-N-acetyl-3-O-(1-carboxyvinyl)-alpha-D-glucosamine + NADPH + H(+) [RHEA:12248]
Member: glutamate racemase (EC 5.1.1.3). Genes: murI (FB557_2429, A0A560W878)
  L-glutamate = D-glutamate [RHEA:12813]
Member: UDP-N-acetylmuramoyl-L-alanine--D-glutamate ligase (EC 6.3.2.9). Genes: murD (FB557_1884, A0A560WA16)
  UDP-N-acetyl-alpha-D-muramoyl-L-alanine + D-glutamate + ATP = UDP-N-acetyl-alpha-D-muramoyl-L-alanyl-D-glutamate + ADP + phosphate + H(+) [RHEA:16429]
Member: UDP-N-acetylmuramate--L-alanine ligase (EC 6.3.2.8). Genes: murC (FB557_1887, A0A560WA30)
  UDP-N-acetyl-alpha-D-muramate + L-alanine + ATP = UDP-N-acetyl-alpha-D-muramoyl-L-alanine + ADP + phosphate + H(+) [RHEA:23372]
Member: UDP-N-acetylmuramoyl-L-alanyl-D-glutamate--2,6-diaminopimelate ligase (EC 6.3.2.13). Genes: murE (FB557_1881, A0A560WA21)
  UDP-N-acetyl-alpha-D-muramoyl-L-alanyl-D-glutamate + meso-2,6-diaminopimelate + ATP = UDP-N-acetyl-alpha-D-muramoyl-L-alanyl-gamma-D-glutamyl-meso-2,6-diaminopimelate + ADP + phosphate + H(+) [RHEA:23676]
Member: UDP-N-acetylmuramoyl-tripeptide--D-alanyl-D-alanine ligase (EC 6.3.2.10). Genes: murF (FB557_1882, A0A560WA27)
  D-alanyl-D-alanine + UDP-N-acetyl-alpha-D-muramoyl-L-alanyl-gamma-D-glutamyl-meso-2,6-diaminopimelate + ATP = UDP-N-acetyl-alpha-D-muramoyl-L-alanyl-gamma-D-glutamyl-meso-2,6-diaminopimeloyl-D-alanyl-D-alanine + ADP + phosphate + H(+) [RHEA:28374]
Member: phospho-N-acetylmuramoyl-pentapeptide-transferase (EC 2.7.8.13). Genes: mraY (FB557_1883, A0A560WA08)
  UDP-N-acetyl-alpha-D-muramoyl-L-alanyl-gamma-D-glutamyl-meso-2,6-diaminopimeloyl-D-alanyl-D-alanine + di-trans,octa-cis-undecaprenyl phosphate = di-trans,octa-cis-undecaprenyl diphospho-N-acetyl-alpha-D-muramoyl-L-alanyl-D-glutamyl-meso-2,6-diaminopimeloyl-D-alanyl-D-alanine + UMP [RHEA:28386]
Member: undecaprenyldiphospho-muramoylpentapeptide beta-N-acetylglucosaminyltransferase (EC 2.4.1.227). Genes: murG (FB557_1886, A0A560WA17)
  di-trans,octa-cis-undecaprenyl diphospho-N-acetyl-alpha-D-muramoyl-L-alanyl-D-glutamyl-meso-2,6-diaminopimeloyl-D-alanyl-D-alanine + UDP-N-acetyl-alpha-D-glucosamine = di-trans,octa-cis-undecaprenyl diphospho-[N-acetyl-alpha-D-glucosaminyl-(1->4)]-N-acetyl-alpha-D-muramoyl-L-alanyl-D-glutamyl-meso-2,6-diaminopimeloyl-D-alanyl-D-alanine + UDP + H(+) [RHEA:31227]
Member: lipid II isoglutaminyl synthase (glutamine-hydrolyzing) (EC 6.3.5.13); glutaminase (EC 3.5.1.2). Genes: gatD (FB557_1056, A0A560WD61)
  beta-D-GlcNAc-(1->4)-Mur2Ac(oyl-L-Ala-gamma-D-Glu-L-Lys-D-Ala-D-Ala)-di-trans,octa-cis-undecaprenyl diphosphate + L-glutamine + ATP + H2O = beta-D-GlcNAc-(1->4)-Mur2Ac(oyl-L-Ala-D-isoglutaminyl-L-Lys-D-Ala-D-Ala)-di-trans,octa-cis-undecaprenyl diphosphate + L-glutamate + ADP + phosphate + H(+) [RHEA:57928]
  L-glutamine + H2O = L-glutamate + NH4(+) [RHEA:15889]
Member: lipid II isoglutaminyl synthase (glutamine-hydrolyzing) (EC 6.3.5.13). Genes: murT (FB557_1057, A0A560WCY2)
  beta-D-GlcNAc-(1->4)-Mur2Ac(oyl-L-Ala-gamma-D-Glu-L-Lys-D-Ala-D-Ala)-di-trans,octa-cis-undecaprenyl diphosphate + L-glutamine + ATP + H2O = beta-D-GlcNAc-(1->4)-Mur2Ac(oyl-L-Ala-D-isoglutaminyl-L-Lys-D-Ala-D-Ala)-di-trans,octa-cis-undecaprenyl diphosphate + L-glutamate + ADP + phosphate + H(+) [RHEA:57928]
  beta-D-GlcNAc-(1->4)-Mur2Ac(oyl-L-Ala-gamma-D-Glu-L-Lys-D-Ala-D-Ala)-di-trans,octa-cis-undecaprenyl diphosphate + ATP = beta-D-GlcNAc-(1->4)-Mur2Ac(oyl-L-Ala-gamma-D-O-P-Glu-L-Lys-D-Ala-D-Ala)-di-trans,octa-cis-undecaprenyl diphosphate + ADP [RHEA:59488]
  beta-D-GlcNAc-(1->4)-Mur2Ac(oyl-L-Ala-gamma-D-O-P-Glu-L-Lys-D-Ala-D-Ala)-di-trans,octa-cis-undecaprenyl diphosphate + NH4(+) = beta-D-GlcNAc-(1->4)-Mur2Ac(oyl-L-Ala-D-isoglutaminyl-L-Lys-D-Ala-D-Ala)-di-trans,octa-cis-undecaprenyl diphosphate + phosphate + H(+) [RHEA:57932]
Other members. Genes: FB557_0898 (A0A560WHZ3), FB557_0897 (A0A560WIG2)

Pathway: peptidoglycan biosynthesis (cell wall biogenesis) in Marihabitans asiaticum.
